Carbohydrate-active enzymes of one genome, by CAZy family (locus or protein name [GenBank protein]).
Glycoside Hydrolases (GH) in 12 proteins; GlycosylTransferases (GT) in 33 proteins; Carbohydrate Esterases (CE) in 3 proteins; Carbohydrate-Binding Modules (CBM) in 6 proteins

GH13 (3): NNL26_01845 [UTX35018.1]; NNL26_00750 [UTX34815.1]; NNL26_01915 (TreY) [UTX35028.1]
GH23 (2): NNL26_12295 [UTX35893.1]; NNL26_03400 [UTX35301.1]
GH65 (1): NNL26_11335 [UTX34545.1]
GH77+GT4 (1): NNL26_06175 (MalQ) [UTX33591.1]
GHnc+CBM50 (1): NNL26_07540 [UTX33838.1]
GT2 (7): NNL26_06295 [UTX33614.1]; NNL26_11045 (CrtX) [UTX34487.1]; NNL26_02760 [UTX35180.1]; NNL26_02735 [UTX35175.1]; NNL26_10350 [UTX34364.1]; NNL26_02700 [UTX35168.1]; NNL26_10360 [UTX34366.1]
GT2+GT2 (1): NNL26_02770 [UTX35182.1]
GT4 (11): NNL26_02135 [UTX35066.1]; NNL26_10370 [UTX34368.1]; NNL26_02730 [UTX35174.1]; NNL26_08770 [UTX34067.1]; NNL26_04815 [UTX35552.1]; NNL26_03600 [UTX35331.1]; NNL26_03620 [UTX35332.1]; NNL26_02740 [UTX35176.1]; NNL26_04785 [UTX35546.1]; NNL26_06145 (GlgA) [UTX33586.1]; NNL26_02725 [UTX35173.1]
GT4+GT4 (2): NNL26_04795 [UTX35548.1]; NNL26_04805 [UTX35550.1]
GT28 (1): NNL26_07160 (MurG) [UTX33775.1]
GT39 (1): NNL26_02625 [UTX35154.1]
GT51 (1): NNL26_09680 [UTX34234.1]
GT119 (2): NNL26_07165 (FtsW) [UTX33776.1]; NNL26_00190 [UTX34711.1]
GTnc (6): NNL26_00345 [UTX34739.1]; NNL26_02780 [UTX35184.1]; NNL26_10365 [UTX34367.1]; NNL26_02775 [UTX35183.1]; NNL26_04820 [UTX35553.1]; NNL26_02765 [UTX35181.1]
CE4 (1): NNL26_09845 [UTX34267.1]
CE9 (1): NNL26_04510 [UTX35495.1]
CE14 (1): NNL26_02455 (McA) [UTX35123.1]
CBM48+GH13 (3): NNL26_01920 (TreZ) [UTX35029.1]; NNL26_08855 (GlgX) [UTX34084.1]; NNL26_01850 (GlgB) [UTX35019.1]
CBM50+CBM50+CBM50 (1): NNL26_10520 [UTX34394.1]
CBM50+CBM50+CBM50+GH23 (1): NNL26_07230 [UTX33787.1]

Name of this entry: Micrococcus luteus ML.